Organism: Hyphomicrobium sulfonivorans. Proteins placed by automatic annotation (unreviewed entries).

Sub-pathway: phenylpyruvate from prephenate
Step 1 of 1: prephenate dehydratase (EC 4.2.1.51). Genes: APY04_1069 (A0A125NVM5)
  prephenate + H(+) = 3-phenylpyruvate + CO2 + H2O [RHEA:21648]

Pathway: L-phenylalanine biosynthesis (amino-acid biosynthesis) in Hyphomicrobium sulfonivorans.
